Biotin metabolism in Brevundimonas subvibrioides ATCC 15264
Subsystem of AGORA2 Brevundimonas subvibrioides ATCC 15264, a genome-scale metabolic model of Brevundimonas subvibrioides ATCC 15264, version 2.01. It holds 5 reactions and 6 genes.

1. 8-amino-7-oxononanoate synthase (AOXSr), EC 2.3.1.47
   L-alanine + H+ + Pimeloyl-CoA <-> 8-Amino-7-oxononanoate + CO2 + CoA  (cytosol)
   Genes: BRESU_RS14080
   MetaNetX MNXR733

2. adenosylmethionine-8-amino-7-oxononanoate transaminase (AMAOTr), EC 2.6.1.62
   8-Amino-7-oxononanoate + S-Adenosyl-L-methionine <-> S-Adenosyl-4-methylthio-2-oxobutanoate + 7,8-Diaminononanoate  (cytosol)
   Genes: BRESU_RS14070
   MetaNetX MNXR700

3. dethiobiotin synthase (DBTS), EC 6.3.3.3
   ATP + CO2 + 7,8-Diaminononanoate -> ADP + Dethiobiotin + 3 H+ + phosphate  (cytosol)
   Genes: BRESU_RS14075
   MetaNetX MNXR1455

4. Biotin synthase (BTS4), EC 2.8.1.6
   S-Adenosyl-L-methionine + Dethiobiotin + Sulfur -> Biotin + 5-Deoxyadenosine + H+ + L-methionine  (cytosol)
   Genes: BRESU_RS00185
   MetaNetX MNXR81823

5. biotin-carboxyl-carrier-protein:carbon-dioxide ligase (ADP-forming) (BTNCLi)
   Holocarboxylase (biotin covalent bound to Lys residue of apoC) + ATP + Bicarbonate -> ADP + Carboxybiotin-carboxyl-carrier protein + H+ + phosphate  (cytosol)
   Genes: BRESU_RS10925 and unknown gene and BRESU_RS10930 and unknown gene